Organism: Chenopodium quinoa
Source: MapMan bin assignment (PLAZA 5.0)

Genes assigned to this bin (22):
LOC110729135, AUR62044383, AUR62030771, LOC110725164, LOC110699593, AUR62009160, LOC110721426, LOC110714112, AUR62019345, AUR62018717, AUR62031217, AUR62027689, AUR62030521, AUR62012310, AUR62022950, AUR62022062, AUR62031216, LOC110714604, LOC110732540, AUR62031215, LOC110738134, AUR62027690

MapMan bin: Phytohormone action > abscisic acid > perception and signalling > receptor activities > cytoplasm-localized receptor complex > receptor component PYL/RCAR
Identifier: 11.1.2.1.1.1
Parent bin: Phytohormone action > abscisic acid > perception and signalling > receptor activities > cytoplasm-localized receptor complex
